Organism: Nocardia brasiliensis ATCC 700358 HUJEG-1, genome GCF_000250675.2 (Actinomycetota); 17 of 20 orthologous groups of one pathway present.

- PurF, Glutamine phosphoribosylpyrophosphate amidotransferase (COG0034; EC 2.4.2.14): O3I_RS03265 (WP_014981468.1, 526 aa)
- PurD, Phosphoribosylamine-glycine ligase (COG0151; EC 6.3.4.13): O3I_RS03085 (WP_014981432.1, 437 aa)
- PurN, Folate-dependent phosphoribosylglycinamide formyltransferase (COG0299; EC 2.1.2.2): O3I_RS37780 (WP_051066837.1, 216 aa)
- PurU, Formyltetrahydrofolate hydrolase (COG0788; EC 3.5.1.10): O3I_RS39155 (WP_014988600.1, 296 aa)
- PurL1, Phosphoribosylformylglycinamidine (FGAM) synthase, synthetase domain (COG0046; EC 6.3.5.3): O3I_RS03220 (WP_014981459.1, 764 aa)
- PurL2, Phosphoribosylformylglycinamidine (FGAM) synthase, glutamine amidotransferase domain (COG0047; EC 6.3.5.3): O3I_RS03185 (WP_014981452.1, 225 aa)
- PurS, Phosphoribosylformylglycinamidine (FGAM) synthase, PurS subunit (COG1828; EC 6.3.5.3): O3I_RS03180 (WP_014981451.1, 78 aa)
- PurM, Phosphoribosylaminoimidazole (AIR) synthetase (COG0150; EC 6.3.3.1): O3I_RS03290 (WP_014981473.1, 358 aa)
- PurK, Phosphoribosylaminoimidazole carboxylase (NCAIR synthetase) (COG0026; EC 6.3.4.18): O3I_RS05905 (WP_041563432.1, 407 aa)
- PurE, Phosphoribosylcarboxyaminoimidazole (NCAIR) mutase (COG0041; EC 5.4.99.18): O3I_RS05910 (WP_041562433.1, 166 aa)
- PurC, Phosphoribosylaminoimidazole-succinocarboxamide (SAICAR) synthase (COG0152; EC 6.3.2.6): O3I_RS08785 (WP_014982553.1, 274 aa)
- PurB, Adenylosuccinate lyase (COG0015; EC 4.3.2.2): O3I_RS03105 (WP_014981436.1, 473 aa), O3I_RS08020 (WP_014982402.1, 427 aa), O3I_RS21910 (WP_014985165.1, 448 aa), O3I_RS33340 (WP_041563026.1, 463 aa), O3I_RS46320 (WP_014984172.1, 1114 aa)
- PurH, Phosphoribosylaminoimidazolecarboxamide formyltransferase (AICAR transformylase) (COG0138; EC 2.1.2.3): O3I_RS37775 (WP_014988323.1, 527 aa)
- PurA, Adenylosuccinate synthase (COG0104; EC 6.3.4.4): O3I_RS28815 (WP_014986537.1, 416 aa), O3I_RS40210 (WP_014988813.1, 429 aa)
- GuaB, IMP dehydrogenase/GMP reductase (COG0516; EC 1.1.1.205): O3I_RS05140 (WP_081593900.1, 514 aa), O3I_RS05145 (WP_014981833.1, 384 aa), O3I_RS19735 (WP_014984728.1, 478 aa)
- GuaA1, GMP synthase, glutamine amidotransferase domain (COG0518; EC 6.3.5.2): O3I_RS05155 (WP_041563402.1, 525 aa), O3I_RS14840 (WP_014983745.1, 247 aa)
- GuaA2, GMP synthase, PP-ATPase domain/subunit (COG0519; EC 6.3.5.2): O3I_RS05155 (WP_041563402.1, 525 aa)
Not found in this genome: PurT (COG0027), PurP (COG1759), PurO (COG3363)

Pathway or system: Purine biosynthesis.
